Organism: Undibacterium parvum DSM 23061, genome GCF_003955735.1 (Betaproteobacteria); 22 of 26 orthologous groups of one pathway present.

- AlaS, Alanyl-tRNA synthetase (COG0013; EC 6.1.1.7): EJN92_RS15295 (WP_126128616.1, 870 aa)
  tRNA(Ala) + L-alanine + ATP = L-alanyl-tRNA(Ala) + AMP + diphosphate
- ArgS, Arginyl-tRNA synthetase (COG0018; EC 6.1.1.19): EJN92_RS08390 (WP_126127407.1, 570 aa)
  tRNA(Arg) + L-arginine + ATP = L-arginyl-tRNA(Arg) + AMP + diphosphate
- AspS, Aspartyl-tRNA synthetase (COG0173; EC 6.1.1.12): EJN92_RS12655 (WP_126128155.1, 601 aa)
  tRNA(Asp) + L-aspartate + ATP = L-aspartyl-tRNA(Asp) + AMP + diphosphate
- CysS, Cysteinyl-tRNA synthetase (COG0215; EC 6.1.1.16): EJN92_RS03000 (WP_126126467.1, 458 aa)
  tRNA(Cys) + L-cysteine + ATP = L-cysteinyl-tRNA(Cys) + AMP + diphosphate
- GatA, Asp-tRNAAsn/Glu-tRNAGln amidotransferase A subunit or related amidase (COG0154; EC 6.3.5.7): EJN92_RS06675 (WP_126127091.1, 484 aa)
  L-glutamyl-tRNA(Gln) + L-glutamine + ATP + H2O = L-glutaminyl-tRNA(Gln) + L-glutamate + ADP + phosphate + H(+)
- GatB, Asp-tRNAAsn/Glu-tRNAGln amidotransferase B subunit (COG0064): EJN92_RS06685 (WP_126127093.1, 490 aa)
- GatC, Asp-tRNAAsn/Glu-tRNAGln amidotransferase C subunit (COG0721): EJN92_RS06670 (WP_126127090.1, 100 aa)
- GlyS, Glycyl-tRNA synthetase beta subunit (COG0751; EC 6.1.1.14): EJN92_RS04380 (WP_126126697.1, 694 aa)
  tRNA(Gly) + glycine + ATP = glycyl-tRNA(Gly) + AMP + diphosphate
- GlyQ, Glycyl-tRNA synthetase alpha subunit (COG0752; EC 6.1.1.14): EJN92_RS04375 (WP_126126696.1, 317 aa)
  tRNA(Gly) + glycine + ATP = glycyl-tRNA(Gly) + AMP + diphosphate
- HisS, Histidyl-tRNA synthetase (COG0124; EC 6.1.1.21): EJN92_RS00570 (WP_126126053.1, 453 aa)
  tRNA(His) + L-histidine + ATP = L-histidyl-tRNA(His) + AMP + diphosphate + H(+)
- IleS, Isoleucyl-tRNA synthetase (COG0060; EC 6.1.1.5): EJN92_RS21175 (WP_126129651.1, 954 aa)
  tRNA(Ile) + L-isoleucine + ATP = L-isoleucyl-tRNA(Ile) + AMP + diphosphate
- LeuS, Leucyl-tRNA synthetase (COG0495; EC 6.1.1.4): EJN92_RS14785 (WP_126128529.1, 881 aa)
  tRNA(Leu) + L-leucine + ATP = L-leucyl-tRNA(Leu) + AMP + diphosphate
- LysU, Lysyl-tRNA synthetase (class II) (COG1190; EC 6.1.1.6): EJN92_RS20065 (WP_126129454.1, 510 aa)
  tRNA(Lys) + L-lysine + ATP = L-lysyl-tRNA(Lys) + AMP + diphosphate
- MetG, Methionyl-tRNA synthetase (COG0143; EC 6.1.1.10): EJN92_RS14965 (WP_126128558.1, 700 aa)
  tRNA(Met) + L-methionine + ATP = L-methionyl-tRNA(Met) + AMP + diphosphate
- PheS, Phenylalanyl-tRNA synthetase alpha subunit (COG0016; EC 6.1.1.20): EJN92_RS16760 (WP_126128861.1, 338 aa)
  tRNA(Phe) + L-phenylalanine + ATP = L-phenylalanyl-tRNA(Phe) + AMP + diphosphate + H(+)
- PheT, Phenylalanyl-tRNA synthetase beta subunit (COG0072; EC 6.1.1.20): EJN92_RS16765 (WP_126128862.1, 808 aa)
  tRNA(Phe) + L-phenylalanine + ATP = L-phenylalanyl-tRNA(Phe) + AMP + diphosphate + H(+)
- ProS, Prolyl-tRNA synthetase (COG0442; EC 6.1.1.15): EJN92_RS12970 (WP_126128215.1, 578 aa)
  tRNA(Pro) + L-proline + ATP = L-prolyl-tRNA(Pro) + AMP + diphosphate
- SerS, Seryl-tRNA synthetase (COG0172; EC 6.1.1.11): EJN92_RS17060 (WP_126128919.1, 432 aa)
  (1) tRNA(Ser) + L-serine + ATP = L-seryl-tRNA(Ser) + AMP + diphosphate + H(+). (2) tRNA(Sec) + L-serine + ATP = L-seryl-tRNA(Sec) + AMP + diphosphate + H(+)
- TrpS, Tryptophanyl-tRNA synthetase (COG0180; EC 6.1.1.2): EJN92_RS18330 (WP_126129142.1, 346 aa)
  tRNA(Trp) + L-tryptophan + ATP = L-tryptophyl-tRNA(Trp) + AMP + diphosphate + H(+)
- TyrS, Tyrosyl-tRNA synthetase (COG0162; EC 6.1.1.1): EJN92_RS13260 (WP_126128266.1, 419 aa)
  tRNA(Tyr) + L-tyrosine + ATP = L-tyrosyl-tRNA(Tyr) + AMP + diphosphate + H(+)
- ThrS, Threonyl-tRNA synthetase (COG0441; EC 6.1.1.3): EJN92_RS16740 (WP_126128857.1, 635 aa)
  tRNA(Thr) + L-threonine + ATP = L-threonyl-tRNA(Thr) + AMP + diphosphate + H(+)
- ValS, Valyl-tRNA synthetase (COG0525; EC 6.1.1.9): EJN92_RS13100 (WP_126128239.1, 939 aa)
  tRNA(Val) + L-valine + ATP = L-valyl-tRNA(Val) + AMP + diphosphate
Not found in this genome: AsnS (COG0017), GRS1 (COG0423), LysS (COG1384), SepRS (COG2024)

Pathway or system: Aminoacyl-tRNA synthetases.
